Tetrahydrofolate interconversion in Tripterygium wilfordii

Class: One-carbon metabolism. Proteins placed by automatic annotation (unreviewed entries).

Member: glycine hydroxymethyltransferase (EC 2.1.2.1). Genes: HS088_TW21G01435 (A0A7J7C587), HS088_TW18G00803 (A0A7J7CD72), HS088_TW17G01044 (A0A7J7CHG2), HS088_TW14G00773 (A0A7J7CRK6), HS088_TW12G00922 (A0A7J7D020), HS088_TW12G01009 (A0A7J7D0M7), HS088_TW11G00324 (A0A7J7D1W0), HS088_TW11G00192 (A0A7J7D229), HS088_TW09G00458 (A0A7J7D7R2), HS088_TW05G00029 (A0A7J7DLW3), HS088_TW01G00437 (A0A7J7E1H5)
  (6R)-5,10-methylene-5,6,7,8-tetrahydrofolate + glycine + H2O = (6S)-5,6,7,8-tetrahydrofolate + L-serine [RHEA:15481]
Member: methylenetetrahydrofolate reductase (NADH) (EC 1.5.1.54); methylenetetrahydrofolate reductase [NAD(P)H] (EC 1.5.1.20). Genes: HS088_TW16G00402 (A0A7J7CIW3)
  (6S)-5-methyl-5,6,7,8-tetrahydrofolate + NAD(+) = (6R)-5,10-methylene-5,6,7,8-tetrahydrofolate + NADH + H(+) [RHEA:19821]
Member: formate--tetrahydrofolate ligase (EC 6.3.4.3). Genes: HS088_TW15G01248 (A0A7J7CNR3)
  (6S)-5,6,7,8-tetrahydrofolate + formate + ATP = (6R)-10-formyltetrahydrofolate + ADP + phosphate [RHEA:20221]
